(R)-pantothenate biosynthesis in Caballeronia zhejiangensis

Class: Cofactor biosynthesis. Proteins placed by automatic annotation (unreviewed entries).

Sub-pathway: (R)-pantoate from 3-methyl-2-oxobutanoate
Step 1 of 2: 3-methyl-2-oxobutanoate hydroxymethyltransferase (EC 2.1.2.11). Genes: panB (BG60_14205, A0A656QUY2)
  (6R)-5,10-methylene-5,6,7,8-tetrahydrofolate + 3-methyl-2-oxobutanoate + H2O = 2-dehydropantoate + (6S)-5,6,7,8-tetrahydrofolate [RHEA:11824]
Step 2 of 2: 2-dehydropantoate 2-reductase (EC 1.1.1.169). Genes: BG60_16430 (A0A656QD45), BG60_08895 (A0A656QGP1), BG60_36540 (A0A656QM81), BG60_34405 (A0A656QMK0), BG60_37925 (A0A656QP77), BG60_20015 (A0A656QT42), BG60_01865 (A0A656QWI2)
  (R)-pantoate + NADP(+) = 2-dehydropantoate + NADPH + H(+) [RHEA:16233]

Sub-pathway: beta-alanine from L-aspartate
Step 1 of 1: aspartate 1-decarboxylase (EC 4.1.1.11). Genes: panD (BG60_11415, A0A656QF01)
  L-aspartate + H(+) = beta-alanine + CO2 [RHEA:19497]

Sub-pathway: (R)-pantothenate from (R)-pantoate and beta-alanine
Step 1 of 1: pantoate--beta-alanine ligase (AMP-forming) (EC 6.3.2.1). Genes: panC (BG60_11410, A0A656QEW8)
  (R)-pantoate + beta-alanine + ATP = (R)-pantothenate + AMP + diphosphate + H(+) [RHEA:10912]
